A KEGG organism pathway
Organism: Burkholderia cepacia DDS 7H-2 (Prokaryotes > Bacteria > Betaproteobacteria > Burkholderia)
Genes are placed on KEGG's reference pathway by orthology. The organism may not use every step.

[Genes]
  fliE (DM42_1946): flagellar hook-basal body complex protein FliE [K02408]
  fliF (DM42_1945): flagellar M-ring protein FliF [K02409]
  fliG (DM42_1944): flagellar motor switch protein FliG [K02410]
  DM42_1943: flagellar assembly FliH family protein [K02411]
  fliI (DM42_1942): flagellar protein export ATPase FliI [K02412; EC 7.4.2.8]
  fliJ (DM42_1941): flagellar export protein FliJ [K02413]
  DM42_1940: flagellar hook-length control FliK family protein [K02414]
  DM42_1737: flagellar basal body-associated FliL family protein [K02415]
  fliM (DM42_1738): flagellar motor switch protein FliM [K02416]
  fliN (DM42_1739): flagellar motor switch protein FliN [K02417]
  fliO (DM42_1740): flagellar biosynthetic protein FliO [K02418]
  fliP (DM42_1741): flagellar biosynthetic protein FliP [K02419]
  fliQ (DM42_1742): flagellar biosynthetic protein FliQ [K02420]
  fliR (DM42_1743): flagellar biosynthetic protein FliR [K02421]
  flhA (DM42_1560): flagellar biosynthesis protein FlhA [K02400]
  flhB (DM42_1561): flagellar biosynthetic protein FlhB [K02401]
  flgA (DM42_1983): flagella basal body P-ring formation protein FlgA [K02386]
  flgB (DM42_1984): flagellar basal-body rod protein FlgB [K02387]
  flgC (DM42_1985): flagellar basal-body rod protein FlgC [K02388]
  DM42_1986: hypothetical protein [K02389]
  DM42_1987: flagellar hook-basal body family protein [K02390]
  DM42_4099: flagellar hook-basal body family protein [K02390]
  flgF (DM42_1988): flagellar basal-body rod protein FlgF [K02391]
  flgF (DM42_1989): flagellar basal-body rod protein FlgF [K02392]
  DM42_1990: flagellar L-ring family protein [K02393]
  DM42_1991: flagellar P-ring family protein [K02394]
  flgJ (DM42_1992): flagellar rod assembly protein/muramidase FlgJ [K02395]
  flgK (DM42_1994): flagellar hook-associated protein FlgK [K02396]
  flgL (DM42_1995): flagellar hook-associated protein 3 [K02397]
  DM42_1587: hypothetical protein [K02406]
  DM42_1588: flagellar hook-associated family protein [K02407]
  DM42_6578: flagellar hook-associated family protein [K02407]
  fliS (DM42_1947): flagellar protein FliS [K02422]
  DM42_1589: flagellar FliT family protein [K02423]
  DM42_1948: flagellar FliT family protein [K02423]
  motA (DM42_1575): flagellar motor stator protein MotA [K02556]
  DM42_4311: motA/TolQ/ExbB proton channel family protein [K02556]
  motB (DM42_1574): motility protein B [K02557]
  DM42_4310: membrane MotB of proton-channel complex MotA/MotB family protein [K02557]
  flgM (DM42_1982): flagellar biosynthesis anti-sigma factor FlgM [K02398]
  DM42_1981: flgN family protein [K02399]
  DM42_1373: bacterial extracellular solute-binding s, 3 family protein [K02424]
  DM42_140: bacterial extracellular solute-binding s, 3 family protein [K02424]
  DM42_1818: bacterial extracellular solute-binding s, 3 family protein [K02424]
  DM42_4695: bacterial extracellular solute-binding s, 3 family protein [K02424]
  DM42_3834: RNA polymerase sigma factor, sigma-70 family protein [K03086]
  rpoD (DM42_4169): RNA polymerase sigma factor RpoD [K03086]
  DM42_5617: RNA polymerase sigma factor, sigma-70 family protein [K03086]
  DM42_1577: flagellar transcriptional activator family protein [K02403]
  flhC (DM42_1576): flagellar transcriptional regulator FlhC [K02402]
  rpoN (DM42_2279): RNA polymerase sigma-54 factor [K03092]
  rpoN (DM42_7104): RNA polymerase sigma-54 factor [K03092]
  DM42_1557: RNA polymerase sigma factor, FliA/WhiG family protein [K02405]

Name of this pathway: Flagellar assembly - Burkholderia cepacia DDS 7H-2
KEGG pathway bced02040
Class: Cellular Processes > Cell motility
